One subsystem of AGORA2 Moraxella canis CCUG 8415A 8415T1, a genome-scale metabolic model of Moraxella canis CCUG 8415A 8415T1, version 2.01: 10 reactions and 9 genes.
Reactions are grouped by the subsystem they have in other AGORA2 strains.

- D-ribulose 5-phosphate(2-) → 3,4-dihydroxy-2-butanone 4-phosphate + Formate + H+ in the cytoplasm. 3,4-Dihydroxy-2-butanone-4-phosphate synthase (EC 4.1.99.12), encoded by (B0180_RS05965 or B0180_RS02530) and B0180_RS05965.
- 4-(1-D-Ribitylamino)-5-aminouracil + 3,4-dihydroxy-2-butanone 4-phosphate → 6,7-Dimethyl-8-(1-D-ribityl)lumazine + 2 H2O + phosphate in the cytoplasm. riboflavin synthase (EC 2.5.1.9), encoded by B0180_RS05375.
- 2 6,7-Dimethyl-8-(1-D-ribityl)lumazine → 4-(1-D-Ribitylamino)-5-aminouracil + Riboflavin in the cytoplasm. riboflavin synthase (EC 2.5.1.9), encoded by B0180_RS06000.
- ATP + Riboflavin → ADP + FMN + H+ in the cytoplasm. Riboflavin Kinase (EC 2.7.1.26), encoded by B0180_RS01785 and B0180_RS01785.
- ATP + FMN + H+ → FAD + Diphosphate in the cytoplasm. FMN Adenylyltransferase (EC 2.7.7.2), encoded by B0180_RS01785 and B0180_RS01785.
- GTP + 3 H2O → 2,5-Diamino-6-hydroxy-4-(5-phosphoribosylamino)-pyrimidine + Formate + 2 H+ + Diphosphate in the cytoplasm. GTP cyclohydrolase II (EC 3.5.4.25), encoded by B0180_RS05965 or B0180_RS02530.
- 2,5-Diamino-6-hydroxy-4-(5-phosphoribosylamino)-pyrimidine + H2O + H+ → 5-Amino-6-(5-phosphoribosylamino)uracil + Ammonium in the cytoplasm. diaminohydroxyphosphoribosylaminopyrimidine deaminase (EC 3.5.4.26), encoded by B0180_RS06005 and B0180_RS06005.
- 5-Amino-6-(5-phosphoribosylamino)uracil + H+ + NADPH → 5-Amino-6-(5-phosphoribitylamino)uracil + NADP+ in the cytoplasm. 5-amino-6-(5-phosphoribosylamino)uracil reductase (EC 1.1.1.193), encoded by B0180_RS06005.
- ATP + GTP → AMP + Guanosine 3-diphosphate 5-triphosphate + H+ in the cytoplasm. GTP diphosphokinase (EC 2.7.6.5), encoded by B0180_RS04435 or B0180_RS01745.
- H2O + NMN → phosphate + N-Ribosylnicotinamide in the cytoplasm. 5-Nucleotidase (dTMP) (EC 3.1.3.35, 3.1.3.5, 3.1.3.89), encoded by B0180_RS01970.

Subsystem: Vitamin B2 metabolism